spermidine hydroxycinnamic acid conjugates biosynthesis

Organism: Eutrema salsugineum
Source: EsalsugineumCyc enzyme list, placed on PMN pathways by enzyme name (computationally predicted pathway/genome database)

Reaction steps:
1. 3 (E)-4-coumaroyl-CoA + spermidine => 3 H+ + tricoumaroyl spermidine + 3 coenzyme A (EC 2.3.1.M34; RXN-11257)
   enzyme: spermidine:4-coumaroyl-CoA N-acyltransferase, encoded by THHALV10011048M.G, THHALV10022690M.G
2. tricoumaroyl spermidine + 3 reduced two electron carrier + 3 dioxygen => tricaffeoyl spermidine + 3 oxidized electron carrier + 3 H2O (EC 1.14.99; RXN-11260)
   enzyme: tricoumaroyl spermidine hydroxylase, encoded by THHALV10019844M.G
3. 3 (E)-caffeoyl-CoA + spermidine => 3 H+ + 3 coenzyme A + tricaffeoyl spermidine (EC 2.3.1.M34; RXN-11258)
   enzyme: spermidine:caffeoyl-CoA N-acyltransferase, encoded by THHALV10011048M.G, THHALV10022690M.G
4. 3 S-adenosyl-L-methionine + tricaffeoyl spermidine => 3 H+ + triferuloyl spermidine + 3 S-adenosyl-L-homocysteine (EC 2.1.1; RXN-11261)
   no enzyme is linked to this step in the database
   follows step 2
5. 3 feruloyl-CoA + spermidine => 3 H+ + 3 coenzyme A + triferuloyl spermidine (EC 2.3.1.M34; RXN-11259)
   enzyme: spermidine:feruloyl-CoA N-acyltransferase, encoded by THHALV10011048M.G, THHALV10022690M.G
6. triferuloyl spermidine + 3 dioxygen + 3 reduced two electron carrier => trihydroxyferuloyl spermidine + 3 H2O + 3 oxidized electron carrier (EC 1.14.99; RXN-11262)
   enzyme: triferuloyl spermidine hydroxylase, encoded by THHALV10019844M.G
   follows step 4
7. S-adenosyl-L-methionine + trihydroxyferuloyl spermidine => H+ + dihydroxyferuloyl-sinapoyl spermidine + S-adenosyl-L-homocysteine (EC 2.1.1; RXN-11263)
   no enzyme is linked to this step in the database

Genes (3): THHALV10011048M.G, THHALV10022690M.G, THHALV10019844M.G

Identifier: PWY-6442
Synonyms: spermidine phenylpropanoid conjugates biosynthesis; polyamine conjugates biosynthesis
Pathway class: Nitrogen-Containing Secondary Compound Biosynthesis
Evidence in the reference record: experimental
References: PMID 19077165, 19762055

Summary (from the reference record of this pathway):
Polyamine hydroxycinnamic acid conjugates (polyamine phenylpropanoid conjugates) belong to the larger group of hydroxycinnamic acid amides. Polyamine conjugates have been identified in flowers of many plant species. Their exact role has not been proved. They may offer pollen grains protection against environmental stresses such as UV irradiation as well as pathogen attack. The accumulation of polyamine conjugates in pollen has also been associated with fertility. Dihydroxyferuloyl-sinapoyl spermidine is the predominant polyamine conjugate found in Arabidopsis flowers buds [PMID 19077165]. The biosynthetic pathway leading to this spermidine conjugate has only been proposed recently. Biochemical and genetic data demonstrated the involvement of a spermidine hydroxycinnamoyl transferase (SHT), an O-methyltransferase (TSM1), and a cytochrome P450 monooxygenase (CYP98A8). Similar gene expression profiles were found for SHT, TSM1 and CYP98A8.
